Pathway: Axon guidance - Leopardus geoffroyi (Geoffroy's cat)
KEGG pathway lgf04360
Organism: Leopardus geoffroyi (Geoffroy's cat) (Eukaryotes > Animals > Mammals > Carnivora)
Derived from the reference map by orthology, which does not show that the pathway is active here.
Class: Organismal Systems > Development and regeneration

Interactions and regulation (reference wiring, genes placed by orthology)
* NTNG1 binds LRRC4C.
* NTN1 activates DCC and the complex of DCC + UNC5B group (UNC5B, UNC5A, UNC5D, UNC5C).
* DCC activates PLCG1/PLCG2.
* DCC activates PTK2 by phosphorylation.
* DCC binds NCK1.
* NCK1 binds PAK1 group (PAK1, PAK2, PAK3, PAK5, 123583176 [PAK6]).
* PTK2 activates FYN and SRC.
* SRC activates RAC1/RAC2/RAC3 and CDC42/123588740 [CDC42].
* CDC42/123588740 [CDC42] activates PAK1 group and ABLIM3/ABLIM1/ABLIM2.
* RAC1/RAC2/RAC3 activates PAK1 group and ABLIM3/ABLIM1/ABLIM2.
* FYN activates RAC1/RAC2/RAC3 and CDC42/123588740 [CDC42].
* FYN inhibits RHOA.
* RHOA activates ROCK1/ROCK2.
* PLCG1/PLCG2 indirectly activates Calcium cation.
* Calcium cation activates PPP3CB group (PPP3CB, PPP3CC, PPP3CA, PPP3R1, PPP3R2).
* PPP3CB group activates NFATC2/NFATC3/NFATC4 by dephosphorylation.
* RGMA activates NEO1.
* NEO1 activates PTK2.
* NEO1 binds ARHGEF12.
* PTK2 indirectly activates RHOA.
* ROCK1/ROCK2 activates MYL5/MYL9 by phosphorylation.
* PTK2 activates DCC and UNC5B group by phosphorylation.
* UNC5B group binds PTPN11/123596990 [PTPN11].
* SRC activates DCC and UNC5B group by phosphorylation.
* EFNA1 group (EFNA1, EFNA4, EFNA3, EFNA2, EFNA5) activates RASA1, FYN and EPHA1 group (EPHA1, EPHA2, EPHA3, EPHA4, EPHA5, EPHA6, EPHA7, EPHA8).
* EPHA1 group activates ABL1, RASA1 and NGEF.
* NGEF activates RHOA.
* NGEF inhibits RAC1/RAC2/RAC3 and CDC42/123588740 [CDC42].
* RASA1 inhibits HRAS/KRAS/NRAS.
* HRAS/KRAS/NRAS indirectly activates MAPK1/MAPK3.
* ABL1 activates ENAH.
* EFNB1/EFNB2/EFNB3 activates EPHB1/EPHB2/EPHB4.
* EFNB1/EFNB2/EFNB3 binds RGS3.
* RGS3 inhibits GNAI3/GNAI2/GNAI1.
* EPHB1/EPHB2/EPHB4 activates ABL1, RASA1 and NGEF.
* CXCL12 activates CXCR4.
* CXCR4 activates GNAI3/GNAI2/GNAI1.
* SLIT1 activates ROBO2 and ROBO1.
* ROBO1 activates PAK1 group.
* PAK1 group activates RAC1/RAC2/RAC3.
* ROBO2 activates PAK1 group.
* SLIT2 activates ROBO2 and ROBO1.
* ROBO3 inhibits ROBO1.
* ABL1 activates ENAH, ROBO2 and ROBO1 by phosphorylation.
* SEMA3F group (SEMA3F, SEMA3B, SEMA3G, SEMA3C, SEMA3E, SEMA3A, SEMA3D) activates NRP1.
* L1CAM activates NRP1.
* RRAS activates RHOA.
* RHOA indirectly activates RAF1.
* FES activates PLXNA2 group (PLXNA2, PLXNA3, PLXNA1, PLXNA4) and DPYSL2 by phosphorylation.
* PLXNA2 group activates RAC1/RAC2/RAC3.
* PLXNA2 group binds NRP1.
* PAK1 group activates LIMK1/LIMK2 by phosphorylation.
* LIMK1/LIMK2 inhibits CFL2/CFL1 by phosphorylation.
* FYN activates PLXNA2 group and CDK5 by phosphorylation.
* CDK5 activates DPYSL2 by phosphorylation.
* RHOD binds PLXNA2 group.
* GSK3B activates DPYSL2 by phosphorylation.
* SEMA7A activates PLXNC1 and ITGB1.
* ITGB1 indirectly activates PTK2.
* PTK2 indirectly activates MAPK1/MAPK3.
* ARHGEF12 activates RHOA.
* SHH activates PTCH1 and BOC.
* PTCH1 activates SMO.
* SMO activates PRKCA.
* SMO indirectly activates Calcium cation.
* Calcium cation activates PRKCA.
* PRKCA activates ILK by phosphorylation.
* BOC activates SMO.
* SMO indirectly activates FYN/SRC by phosphorylation.
* WNT5B/WNT5A activates FZD3 and RYK.
* RYK indirectly activates Calcium cation.
* Calcium cation activates CAMK2A group (CAMK2A, CAMK2G, CAMK2D, CAMK2B).
* FZD3 indirectly activates Calcium cation.
* WNT4 activates FZD3.
* FZD3 indirectly activates PIK3CD group (PIK3CD, PIK3CA, PIK3CB, PIK3R1, PIK3R2, 123597809 [PIK3R1_2_3]).
* PIK3CD group indirectly activates PDPK1.
* PDPK1 indirectly activates the complex of PRKCZ + PARD6A/PARD6B/PARD6G + PARD3.
* The complex of PRKCZ + PARD6A/PARD6B/PARD6G + PARD3 inhibits GSK3B by phosphorylation.
* The complex of BMP7 + GDF7 activates the complex of BMPR1B + BMPR2.
* The complex of BMPR1B + BMPR2 activates LIMK1.
* LIMK1 inhibits CFL2/CFL1 by phosphorylation.
* TRPC1 group (TRPC1, TRPC3, TRPC4, TRPC5, TRPC6) activates BMPR2.
* PPP3CB group activates SSH1/SSH3/SSH2.
* SSH1/SSH3/SSH2 activates CFL2/CFL1 by dephosphorylation.
* PARD3 binds the complex of PRKCZ + PARD6A/PARD6B/PARD6G.

Genes
* WNT4 (123597346): wingless-type MMTV integration site family, member 4 [K00408]
* WNT5B (123590911): wingless-type MMTV integration site family, member 5 [K00444]
* WNT5A (123605760): wingless-type MMTV integration site family, member 5 [K00444]
* PIK3CD (123599786): phosphatidylinositol-4,5-bisphosphate 3-kinase catalytic subunit alpha/beta/delta [K00922; EC 2.7.1.153]
* PIK3CA (123611221): phosphatidylinositol-4,5-bisphosphate 3-kinase catalytic subunit alpha/beta/delta [K00922; EC 2.7.1.153]
* PIK3CB (123611503): phosphatidylinositol-4,5-bisphosphate 3-kinase catalytic subunit alpha/beta/delta [K00922; EC 2.7.1.153]
* PLCG1 (123580203): phosphatidylinositol phospholipase C, gamma-1 [K01116; EC 3.1.4.11]
* CDK5 (123607119): cyclin-dependent kinase 5 [K02090; EC 2.7.11.22]
* FZD3 (123589474): frizzled 3 [K02329]
* 123597809: phosphoinositide-3-kinase regulatory subunit alpha/beta/delta [K02649]
* PIK3R1 (123606583): phosphoinositide-3-kinase regulatory subunit alpha/beta/delta [K02649]
* PIK3R2 (123607407): phosphoinositide-3-kinase regulatory subunit alpha/beta/delta [K02649]
* PRKCA (123603949): classical protein kinase C alpha type [K02677; EC 2.7.11.13]
* HRAS (123602147): GTPase HRas [K02833]
* GSK3B (123610928): glycogen synthase kinase 3 beta [K03083; EC 2.7.11.26]
* CXCR4 (123598865): (RefSeq) C-X-C chemokine receptor type 4 [K04189]
* PARD3 (123592067): partitioning defective protein 3 [K04237]
* PPP3CB (123577392): serine/threonine-protein phosphatase 2B catalytic subunit [K04348; EC 3.1.3.16]
* PPP3CC (123587585): serine/threonine-protein phosphatase 2B catalytic subunit [K04348; EC 3.1.3.16]
* PPP3CA (123594809): serine/threonine-protein phosphatase 2B catalytic subunit [K04348; EC 3.1.3.16]
* RASA1 (123608002): Ras GTPase-activating protein 1 [K04352]
* RAF1 (123605995): RAF proto-oncogene serine/threonine-protein kinase [K04366; EC 2.7.11.1]
* MAPK1 (123587689): mitogen-activated protein kinase 1/3 [K04371; EC 2.7.11.24]
* MAPK3 (123589819): mitogen-activated protein kinase 1/3 [K04371; EC 2.7.11.24]
* RAC1 (123589226): Ras-related C3 botulinum toxin substrate 1 [K04392]
* 123588740: cell division control protein 42 [K04393]
* CDC42 (123597344): cell division control protein 42 [K04393]
* PAK1 (123601117): p21-activated kinase 1 [K04409; EC 2.7.11.1]
* PAK2 (123611029): p21-activated kinase 2 [K04410; EC 2.7.11.1]
* RHOA (123607487): Ras homolog gene family, member A [K04513]
* ROCK1 (123587411): Rho-associated protein kinase 1 [K04514; EC 2.7.11.39]
* CAMK2A (123576376): calcium/calmodulin-dependent protein kinase (CaM kinase) II [K04515; EC 2.7.11.17]
* CAMK2G (123577405): calcium/calmodulin-dependent protein kinase (CaM kinase) II [K04515; EC 2.7.11.17]
* CAMK2D (123593459): calcium/calmodulin-dependent protein kinase (CaM kinase) II [K04515; EC 2.7.11.17]
* CAMK2B (123606146): calcium/calmodulin-dependent protein kinase (CaM kinase) II [K04515; EC 2.7.11.17]
* GNAI3 (123598399): guanine nucleotide-binding protein G(i) subunit alpha [K04630]
* GNAI2 (123605651): guanine nucleotide-binding protein G(i) subunit alpha [K04630]
* GNAI1 (123606376): guanine nucleotide-binding protein G(i) subunit alpha [K04630]
* BMPR2 (123599325): bone morphogenetic protein receptor type-2 [K04671; EC 2.7.11.30]
* TRPC1 (123611464): transient receptor potential cation channel subfamily C member 1 [K04964]
* TRPC3 (123593024): transient receptor potential cation channel subfamily C member 3 [K04966]
* TRPC4 (123596252): transient receptor potential cation channel subfamily C member 4 [K04967]
* TRPC5 (123594568): transient receptor potential cation channel subfamily C member 5 [K04968]
* TRPC6 (123600574): transient receptor potential cation channel subfamily C member 6 [K04969]
* MET (123606743): proto-oncogene tyrosine-protein kinase Met [K05099; EC 2.7.10.1]
* EPHA1 (123607023): Eph receptor A1 [K05102; EC 2.7.10.1]
* EPHA2 (123597247): Eph receptor A2 [K05103; EC 2.7.10.1]
* EPHA3 (123610755): Eph receptor A3 [K05104; EC 2.7.10.1]
* EPHA4 (123599525): Eph receptor A4 [K05105; EC 2.7.10.1]
* EPHA5 (123595918): Eph receptor A5 [K05106; EC 2.7.10.1]
* EPHA6 (123610764): Eph receptor A6 [K05107; EC 2.7.10.1]
* EPHA7 (123608740): ephrin type-A receptor 7 isoform X1 [K05108; EC 2.7.10.1]
* EPHA8 (123597350): Eph receptor A8 [K05109; EC 2.7.10.1]
* EPHB1 (123611530): Eph receptor B1 [K05110; EC 2.7.10.1]
* EPHB2 (123597354): Eph receptor B2 [K05111; EC 2.7.10.1]
* EPHB4 (123589715): Eph receptor B4 [K05113; EC 2.7.10.1]
* RYK (123611541): RYK receptor-like tyrosine kinase [K05128; EC 2.7.10.1]
* EFNA1 (123585820): ephrin-A [K05462]
* EFNA4 (123586731): ephrin-A [K05462]
* EFNA3 (123586733): ephrin-A [K05462]
* EFNA2 (123604991): ephrin-A [K05462]
* EFNA5 (123609353): ephrin-A [K05462]
* EFNB1 (123594123): ephrin-B [K05463]
* EFNB2 (123599631): ephrin-B [K05463]
* EFNB3 (123602976): ephrin-B [K05463]
* FYN (123608871): tyrosine-protein kinase Fyn [K05703; EC 2.7.10.2]
* SRC (123580240): tyrosine-protein kinase Src [K05704; EC 2.7.10.2]
* ITGB1 (123590499): (RefSeq) integrin beta-1 isoform X1 [K05719]
* PTK2 (123585404): focal adhesion kinase 1 [K05725; EC 2.7.10.2]
* PAK3 (123595120): p21-activated kinase 3 [K05733; EC 2.7.11.1]
* 123583176: p21-activated kinase 6 [K05735; EC 2.7.11.1]
* PAK5 (123580497): p21-activated kinase 5 [K05736; EC 2.7.11.1]
* LIMK1 (123588820): LIM domain kinase 1 [K05743; EC 2.7.11.1]
* LIMK2 (123588050): LIM domain kinase 2 [K05744; EC 2.7.11.1]
* ENAH (123585294): enabled [K05746]
* CFL2 (123583550): cofilin-2 [K05765]
* CFL1 (123602313): cofilin-1 isoform X1 [K05765]
* SSH1 (123588035): protein phosphatase slingshot [K05766; EC 3.1.3.16, 3.1.3.48]
* SSH3 (123601984): protein phosphatase slingshot [K05766; EC 3.1.3.16, 3.1.3.48]
* SSH2 (123603214): protein phosphatase slingshot [K05766; EC 3.1.3.16, 3.1.3.48]
* PLCG2 (123577697): phosphatidylinositol phospholipase C, gamma-2 [K05859; EC 3.1.4.11]
* PARD6A (123579321): partitioning defective protein 6 [K06093]
* PARD6B (123580021): partitioning defective protein 6 [K06093]
* PARD6G (123587956): partitioning defective protein 6 [K06093]
* PTCH1 (123593695): patched 1 [K06225]
* SMO (123606844): smoothened [K06226]
* PPP3R1 (123580885): serine/threonine-protein phosphatase 2B regulatory subunit [K06268]
* PPP3R2 (123593663): serine/threonine-protein phosphatase 2B regulatory subunit [K06268]
* ILK (123601302): integrin-linked kinase [K06272; EC 2.7.11.1]
* PDPK1 (123589772): 3-phosphoinositide dependent protein kinase-1 [K06276; EC 2.7.11.1]
* SEMA4G (123576964): (RefSeq) semaphorin-4G isoform X1 [K06521]
* SEMA4C (123580688): (RefSeq) semaphorin-4C [K06521]
* SEMA4F (123581000): (RefSeq) semaphorin-4F isoform X1 [K06521]
* SEMA4B (123584460): (RefSeq) semaphorin-4B [K06521]
* SEMA4A (123585863): (RefSeq) semaphorin-4A isoform X1 [K06521]
* SEMA4D (123593492): (RefSeq) semaphorin-4D isoform X1 [K06521]
* SEMA7A (123582719): (RefSeq) semaphorin-7A [K06529]
* L1CAM (123595402): (RefSeq) neural cell adhesion molecule L1 isoform X1 [K06550]
* PLXNC1 (123592091): (RefSeq) plexin-C1 isoform X1 [K06572]
* ABL1 (123593207): abelson tyrosine-protein kinase 1 [K06619; EC 2.7.10.2]
* NRP1 (123591271): (RefSeq) neuropilin-1 isoform X1 [K06724]
* ROBO1 (123610719): roundabout, axon guidance receptor 1 [K06753]
* ROBO2 (123610715): roundabout, axon guidance receptor 2 [K06754]
* ROBO3 (123600879): roundabout, axon guidance receptor 3 [K06755]
* DCC (123588247): deleted in colorectal carcinoma [K06765]
* NEO1 (123582742): neogenin [K06766]
* PLXNA2 (123587024): plexin A [K06820]
* PLXNA3 (123594291): plexin A [K06820]
* PLXNA1 (123606097): plexin A [K06820]
* PLXNA4 (123606889): plexin A [K06820]
* SLIT1 (123576887): slit 1 [K06838]
* SLIT2 (123596126): slit 2 [K06839]
* SEMA3F (123605644): semaphorin 3 [K06840]
* SEMA3B (123605649): semaphorin 3 [K06840]
* SEMA3G (123605711): semaphorin 3 [K06840]
* SEMA3C (123606380): semaphorin 3 [K06840]
* SEMA3E (123606390): semaphorin 3 [K06840]
* SEMA3A (123606391): semaphorin 3 [K06840]
* SEMA3D (123606393): semaphorin 3 [K06840]
* SEMA5A (123578890): semaphorin 5 [K06841]
* SEMA5B (123610973): semaphorin 5 [K06841]
* SEMA6D (123583067): semaphorin 6 [K06842]
* SEMA6C (123598681): semaphorin 6 [K06842]
* SEMA6A (123602120): semaphorin 6 [K06842]
* SEMA6B (123605143): semaphorin 6 [K06842]
* NTN1 (123604384): netrin 1 [K06843]
* NTN3 (123588758): netrin 3 [K06844]
* NTN4 (123592106): netrin 4 [K06845]
* PTPN11 (123588275): tyrosine-protein phosphatase non-receptor type 11 [K07293; EC 3.1.3.48]
* 123596990: tyrosine-protein phosphatase non-receptor type 11 [K07293; EC 3.1.3.48]
* NCK1 (123611519): NCK adaptor protein 1 [K07365]
* ABLIM3 (123576597): actin-binding LIM protein [K07520]
* ABLIM1 (123577108): actin-binding LIM protein [K07520]
* ABLIM2 (123596226): actin-binding LIM protein [K07520]
* UNC5B (123577374): netrin receptor unc-5 [K07521]
* UNC5A (123581453): netrin receptor unc-5 [K07521]
* UNC5D (123589183): netrin receptor unc-5 [K07521]
* UNC5C (123595107): netrin receptor unc-5 [K07521]
* NTNG1 (123598352): netrin-G1 [K07522]
* LRRC4C (123601608): netrin-G1 ligand [K07523]
* RGS3 (123593467): regulator of G-protein signalling 3 [K07524]
* NGEF (123599645): neuronal guanine nucleotide exchange factor [K07525]
* FES (123584448): tyrosine-protein kinase Fes/Fps [K07527; EC 2.7.10.2]
* DPYSL2 (123586984): dihydropyrimidinase-related protein 2 [K07528]
* RHOD (123601981): Ras homolog gene family, member D [K07530]
* ARHGEF12 (123600806): Rho guanine nucleotide exchange factor 12 [K07532]
* KRAS (123591324): GTPase KRas [K07827]
* NRAS (123598503): GTPase NRas [K07828]
* RRAS (123578739): Ras-related protein R-Ras [K07829]
* RAC2 (123590366): Ras-related C3 botulinum toxin substrate 2 [K07860]
* RAC3 (123604163): Ras-related C3 botulinum toxin substrate 3 [K07861]
* CXCL12 (123576774): C-X-C motif chemokine 12 [K10031]
* SHH (123607172): sonic hedgehog [K11988]
* MYL5 (123596315): myosin regulatory light chain 5 [K12753]
* MYL9 (123580264): myosin regulatory light chain 9 [K12755]
* BMPR1B (123595118): (RefSeq) bone morphogenetic protein receptor type-1B isoform X1 [K13578; EC 2.7.11.30]
* NTNG2 (123592574): netrin-G2 [K16359]
* BMP7 (123579961): bone morphogenetic protein 7 [K16621]
* NFATC2 (123580006): nuclear factor of activated T-cells, cytoplasmic 2 [K17332]
* NFATC3 (123579341): nuclear factor of activated T-cells, cytoplasmic 3 [K17333]
* NFATC4 (123583469): nuclear factor of activated T-cells, cytoplasmic 4 [K17334]
* ROCK2 (123581580): Rho-associated protein kinase 2 [K17388; EC 2.7.11.39]
* PRKCZ (123597041): atypical protein kinase C zeta type [K18952; EC 2.7.11.13]
* GDF7 (123581486): growth differentiation factor 7 [K20013]
* BOC (123610335): brother of CDO [K20020]
* RGMA (123582520): repulsive guidance molecule A [K23096]
